Organism: Solanum tuberosum

Inferred computationally, by protein orthology, from the curated rice pathway; names of forms and residue numbers follow that pathway's proteins.

Steps (the source gives no order):

Step 1. 9-cis-beta-carotene [plastid stroma]->9-cis-10'-apo-beta-carotenal [plastid stroma]
9-cis-beta-carotene + O2 => 9-cis-10'-apo-beta-carotenal + beta-ionone
Compartment: plastid stroma
Enzyme or catalyst: LOC102587589, oxidoreductase activity, acting on single donors with incorporation of molecular oxygen, incorporation of two atoms of oxygen (EC 1.13.11)

Step 2. carlactone [cytosol]->strigolactone [cytosol]
carlactone => strigolactone
Compartment: cytosol
Enzyme or catalyst: LOC102593258, oxidoreductase activity, acting on paired donors, with incorporation or reduction of molecular oxygen, NAD(P)H as one donor, and incorporation of one atom of oxygen (EC 1.14.13)

Members (2): LOC102587589, LOC102593258

Name of the pathway: Strigolactone biosynthesis
Plant Reactome R-STU-5367729; GO: strigolactone biosynthetic process (GO:1901601)

Part of: Hormone signaling, transport, and metabolism; Strigolactone signaling